Organism: Oryza brachyantha
Source: MapMan bin assignment (PLAZA 5.0)

Genes assigned to this bin (1):
- LOC102717531 (importin-9)

MapMan bin: Protein translocation > nucleus > nucleocytoplasmic transport > cargo receptor activities > import karyopherin (IMB5)
Identifier: 23.5.1.2.6
Parent bin: Protein translocation > nucleus > nucleocytoplasmic transport > cargo receptor activities
